Methionine Metabolism in Methyloprofundus sedimenti WF1
Subsystem of EMBL GEMs Methyloprofundus sedimenti WF1, a genome-scale metabolic model of Methyloprofundus sedimenti WF1. It holds 13 reactions and 12 genes.
The model file names no subsystems; reactions are grouped by the subsystem or pathway that their identifiers have in BiGG, VMH, KEGG or MetaCyc, so a group may be only a fragment of its pathway.

- Acetyl-CoA + L-Homoserine ⇌ CoA + O Acetyl L homoserine in the cytosol. Homoserine O trans acetylase (EC 2.3.1.31), no gene assigned.
- Hydrogen sulfide + O Acetyl L homoserine → Acetate + H+ + L-Homocysteine in the cytosol. O acetylhomoserine  thiol  lyase (EC 2.5.1.49), encoded by WP_080522268.1.
- S-Adenosyl-L-homocysteine + H2O ⇌ Adenosine + L-Homocysteine in the cytosol. Adenosylhomocysteinase (EC 3.3.1.1), encoded by WP_080521483.1 or WP_080522418.1.
- 5-Methyltetrahydrofolate + L-Homocysteine → H+ + L-Methionine + 5,6,7,8-Tetrahydrofolate in the cytosol. Methionine synthase (EC 2.1.1.13), encoded by WP_080521274.1 or WP_080523162.1 or WP_080523408.1.
- ATP + H2O + L-Methionine → S-Adenosyl-L-methionine + Phosphate + Diphosphate in the cytosol. Methionine adenosyltransferase (EC 2.5.1.6), encoded by WP_080521482.1.
- S-Adenosyl-L-methionine + Cytosine ⇌ S-Adenosyl-L-homocysteine + H+ + 5-Methylcytosine in the cytosol. Cytosine 5 methyltransferase (EC 2.1.1.37), no gene assigned.
- H2O + L-Methionine → 2-Oxobutanoate + Ammonium + Methanethiol in the cytosol. Methionine g lyase (EC 4.4.1.11), encoded by WP_080522268.1.
- Hydrogen peroxide + L-Methionine → H2O + L-Methionine Sulfoxide in the cytosol. Methionine oxidation (spontaneous), spontaneous (no gene).
- L-Methionine Sulfoxide + Reduced thioredoxin → H2O + L-Methionine + Oxidized thioredoxin in the cytosol. L-methionine-S-oxide reductase (EC 1.8.4.14), encoded by WP_080523003.1 or (WP_080521131.1 and WP_080522143.1).
- Hydrogen peroxide + L-Methionine → H2O + L-methionine-R-sulfoxide in the cytosol. Methionine oxidation 2 (spontaneous), spontaneous (no gene).
- L-methionine-R-sulfoxide + Reduced thioredoxin → H2O + L-Methionine + Oxidized thioredoxin in the cytosol. L-methionine-R-sulfoxide reductase (EC 1.8.4.14), encoded by WP_080523003.1 or WP_080524073.1 or (WP_080521131.1 and WP_080524073.1).
- 5-Methyltetrahydrofolate + L-Homocysteine → L-Methionine + 5,6,7,8-Tetrahydrofolate in the cytosol. METS (EC 2.1.1.13), encoded by WP_080521274.1.
- L-Homoserine + Succinyl-CoA → CoA + O-Succinyl-L-homoserine in the cytosol. Homoserine O-succinyltransferase (EC 2.3.1.46), encoded by WP_080521563.1.